Glycerolipid metabolism in Mesitornis unicolor

Class: Lipid metabolism. Proteins placed by automatic annotation (unreviewed entries).

Member: diacylglycerol kinase (ATP) (EC 2.7.1.107). Genes: N332_10948 (A0A091QQU3)
  a 1,2-diacyl-sn-glycerol + ATP = a 1,2-diacyl-sn-glycero-3-phosphate + ADP + H(+) [RHEA:10272]
  1,2-di-(9Z-octadecenoyl)-sn-glycerol + ATP = 1,2-di-(9Z-octadecenoyl)-sn-glycero-3-phosphate + ADP + H(+) [RHEA:40327]
Member: diacylglycerol kinase (ATP) (EC 2.7.1.107). Genes: N332_01018 (A0A091RPS5)
  a 1,2-diacyl-sn-glycerol + ATP = a 1,2-diacyl-sn-glycero-3-phosphate + ADP + H(+) [RHEA:10272]
  1,2-di-(9Z-octadecenoyl)-sn-glycerol + ATP = 1,2-di-(9Z-octadecenoyl)-sn-glycero-3-phosphate + ADP + H(+) [RHEA:40327]
  1-octadecanoyl-2-(5Z,8Z,11Z,14Z-eicosatetraenoyl)-sn-glycerol + ATP = 1-octadecanoyl-2-(5Z,8Z,11Z,14Z-eicosatetraenoyl)-sn-glycero-3-phosphate + ADP + H(+) [RHEA:40323]
Member: diacylglycerol kinase (ATP) (EC 2.7.1.107). Genes: N332_06877 (A0A091RH19)
  1,2-di-(9Z-octadecenoyl)-sn-glycerol + ATP = 1,2-di-(9Z-octadecenoyl)-sn-glycero-3-phosphate + ADP + H(+) [RHEA:40327]
  a 1,2-diacyl-sn-glycerol + ATP = a 1,2-diacyl-sn-glycero-3-phosphate + ADP + H(+) [RHEA:10272]
  1-octadecanoyl-2-(5Z,8Z,11Z,14Z-eicosatetraenoyl)-sn-glycerol + ATP = 1-octadecanoyl-2-(5Z,8Z,11Z,14Z-eicosatetraenoyl)-sn-glycero-3-phosphate + ADP + H(+) [RHEA:40323]
  1,2-didecanoyl-sn-glycerol + ATP = 1,2-didecanoyl-sn-glycero-3-phosphate + ADP + H(+) [RHEA:43428]
